Protoporphyrin-IX biosynthesis in Streptomyces nanshensis

Class: Porphyrin-containing compound metabolism. Proteins placed by automatic annotation (unreviewed entries).

Sub-pathway: 5-aminolevulinate from L-glutamyl-tRNA(Glu)
Step 1 of 2: glutamyl-tRNA reductase (EC 1.2.1.70). Genes: hemA (AN221_29585, A0A1E7LKX6)
  (S)-4-amino-5-oxopentanoate + tRNA(Glu) + NADP(+) = L-glutamyl-tRNA(Glu) + NADPH + H(+) [RHEA:12344]
Step 2 of 2: glutamate-1-semialdehyde 2,1-aminomutase (EC 5.4.3.8). Genes: hemL (AN218_18000, A0A1E7L2C1), hemL (AN221_29875, A0A1E7LL45)
  (S)-4-amino-5-oxopentanoate = 5-aminolevulinate [RHEA:14265]

Sub-pathway: coproporphyrinogen-III from 5-aminolevulinate
Step 1 of 4: porphobilinogen synthase (EC 4.2.1.24). Genes: AN218_20950 (A0A1E7L0G7), AN221_29615 (A0A1E7LKW8)
  2 5-aminolevulinate = porphobilinogen + 2 H2O + H(+) [RHEA:24064]
Step 4 of 4: uroporphyrinogen decarboxylase (EC 4.1.1.37). Genes: hemE (AN218_10975, A0A1E7L7A1), hemE (AN221_22725, A0A1E7LQL5)
  uroporphyrinogen III + 4 H(+) = coproporphyrinogen III + 4 CO2 [RHEA:19865]
